MapMan bin: Coenzyme metabolism > molybdenum cofactor biosynthesis > molybdenum ion insertion
Species: Dioscorea dumetorum
Database: MapMan bin assignment (PLAZA 5.0)
Identifier: 7.1.3
Parent bin: Coenzyme metabolism > molybdenum cofactor biosynthesis
Child terms with annotated genes: Coenzyme metabolism > molybdenum cofactor biosynthesis > molybdenum ion insertion > bifunctional molybdopterin adenylyltransferase and molybdenumtransferase (CNX1) (2)

Coenzyme metabolism > molybdenum cofactor biosynthesis > molybdenum ion insertion > bifunctional molybdopterin adenylyltransferase and molybdenumtransferase (CNX1) (2):
- DDU423G0007
- DDU444G0165
